Organism: Emiliania huxleyi CCMP1516. Proteins placed by automatic annotation (unreviewed entries).

Other members. Genes: EMIHUDRAFT_238285 (A0A0D3JMQ5), EMIHUDRAFT_467948 (A0A0D3KA27), EMIHUDRAFT_226089 (A0A0D3KLG3)

Pathway: phosphatidylcholine biosynthesis (phospholipid metabolism) in Emiliania huxleyi CCMP1516.
